Organism: Sorghum bicolor
Source: MapMan bin assignment (PLAZA 5.0)

Genes assigned to this bin (1):
- LOC8085969 (vacuolar protein sorting-associated protein 51 homolog)

MapMan bin: Vesicle trafficking > post-Golgi trafficking > vesicle tethering > GARP/EARP complexes > component VPS51/UNH
Identifier: 22.3.4.8.1
Parent bin: Vesicle trafficking > post-Golgi trafficking > vesicle tethering > GARP/EARP complexes
